UDP-N-acetyl-alpha-D-glucosamine biosynthesis in Corythaeola cristata

Class: Nucleotide-sugar biosynthesis. Proteins placed by automatic annotation (unreviewed entries).

Sub-pathway: N-acetyl-alpha-D-glucosamine 1-phosphate from alpha-D-glucosamine 6-phosphate (route I)
Step 1 of 2: glucosamine-phosphate N-acetyltransferase (EC 2.3.1.4). Genes: Gnpnat1 (CORCRI_R03185, A0A851LR65)
  D-glucosamine 6-phosphate + acetyl-CoA = N-acetyl-D-glucosamine 6-phosphate + CoA + H(+) [RHEA:10292]
Step 2 of 2: phosphoacetylglucosamine mutase (EC 5.4.2.3). Genes: Pgm3 (CORCRI_R00695, A0A851LQK6)
  N-acetyl-alpha-D-glucosamine 1-phosphate = N-acetyl-D-glucosamine 6-phosphate [RHEA:23804]

Sub-pathway: alpha-D-glucosamine 6-phosphate from D-fructose 6-phosphate
Step 1 of 1: glutamine--fructose-6-phosphate transaminase (isomerizing) (EC 2.6.1.16). Genes: Gfpt1 (CORCRI_R05186, A0A851L942)
  D-fructose 6-phosphate + L-glutamine = D-glucosamine 6-phosphate + L-glutamate [RHEA:13237]
